Phosphatidylethanolamine biosynthesis in Haemonchus contortus

Class: Phospholipid metabolism. Proteins placed by automatic annotation (unreviewed entries).

Sub-pathway: phosphatidylethanolamine from CDP-diacylglycerol
Step 2 of 2: phosphatidylserine decarboxylase (EC 4.1.1.65). Genes: A0A7I4YB94, A0A7I4YCZ3
  a 1,2-diacyl-sn-glycero-3-phospho-L-serine + H(+) = a 1,2-diacyl-sn-glycero-3-phosphoethanolamine + CO2 [RHEA:20828]

Not placed at a step:
Other members. Genes: A0A7I4Z8C8, A0A7I5EF08
